Organism: Populus trichocarpa
Source: MapMan bin assignment (PLAZA 5.0)

Genes assigned to this bin (2):
- LOC7486827 (uncharacterized LOC7486827)
- LOC7487762 (uncharacterized LOC7487762)

MapMan bin: Protein biosynthesis > mRNA quality control > NGD No-Go Decay > Ribosome-associated Quality Control (RQC) complex > component RQC1
Identifier: 17.3.3.2.2
Parent bin: Protein biosynthesis > mRNA quality control > NGD No-Go Decay > Ribosome-associated Quality Control (RQC) complex
